EMBL GEMs Rheinheimera salexigens KH87, a genome-scale metabolic model of Rheinheimera salexigens KH87: subsystems with one or two reactions
The model file names no subsystems; reactions are grouped by the subsystem or pathway that their identifiers have in BiGG, VMH, KEGG or MetaCyc, so a group may be only a fragment of its pathway.

- CoA + 3-Oxoadipyl-CoA -> Acetyl-CoA + Succinyl-CoA in the cytosol. 3-oxoadipyl-CoA thiolase (EC 2.3.1.174), no gene assigned.
Subsystem: Benzoate degradation

- 4-Aminobutanal + H2O + NADP+ -> 4-Aminobutanoate + 2 H+ + NADPH in the cytosol. 4-Aminobutyraldehyde:NAD+ oxidoreductase (EC 1.2.1.3), encoded by WP_070048719.1.
Subsystem: Urea cycle and metabolism of amino groups

- (S)-2-Acetolactate + H+ -> CO2 + R Acetoin in the cytosol. Acetolactate decarboxylase (EC 4.1.1.5), no gene assigned.
Subsystem: Carbohydrate Metabolism

- CoA + H2O -> 2 H+ + Pantetheine 4'-phosphate + Adenosine 3',5'-bisphosphate in the cytosol. Acyl Carrier Protein Synthase (EC 3.6.1.-), encoded by WP_070049000.1.
Subsystem: Vitamins and Cofactor Biosynthesis

- ATP + CoA + Propionate (n-C3:0) -> AMP + Propanoyl-CoA + Diphosphate in the cytosol. Acetyl-CoA synthase (propionate) (EC 6.2.1.17), encoded by WP_083256562.1.
- CoA + NAD+ + (S)-Methylmalonate semialdehyde -> CO2 + NADH + Propanoyl-CoA in the cytosol. (S)-Methylmalonate semialdehyde:NAD+ oxidoreductase (CoA-propanoylating) (EC 1.2.1.27), encoded by WP_070049781.1.
Subsystem: Propanoate metabolism

- 5-amino-1-(5-phospho-D-ribosyl)imidazole + CO2 <-> 5-amino-1-(5-phospho-D-ribosyl)imidazole-4-carboxylate + H+ in the cytosol. Phosphoribosylaminoimidazole carboxylase (EC 4.1.1.21), encoded by WP_070047857.1 and WP_070047858.1.
Subsystem: IMP Biosynthesis

- 2-Oxoglutarate + D-Alanine <-> D-Glutamate + Pyruvate in the cytosol. D-alanine transaminase (EC 2.6.1.21), encoded by WP_070048236.1.
Subsystem: Stickland Reaction

- Formaldehyde + H2O + NAD+ -> Formate + 2 H+ + NADH in the cytosol. Aldehyde dehydrogenase  formaldehyde  NAD (EC 1.2.1.46), encoded by WP_070048222.1.
Subsystem: Redox Metabolism

- Allantoin [extracellular space] + H+ [extracellular space] <-> Allantoin [cytosol] + H+ [cytosol]. Allantoin transport in via proton symport, no gene assigned.
Subsystem: Purine metabolism

- Betaine aldehyde + H2O + NAD+ -> Glycine betaine + 2 H+ + NADH in the cytosol. Betaine-aldehyde dehydrogenase (EC 1.2.1.8), encoded by WP_083256608.1.
- L-Serine -> H+ + Pyruvate + Ammonia in the cytosol. SER AL (EC 4.3.1.19), encoded by WP_070048009.1.
Subsystem: Glycine, serine and threonine metabolism

- Betaine aldehyde + H2O + NADP+ -> Glycine betaine + 2 H+ + NADPH in the cytosol. Betaine-aldehyde dehydrogenase (EC 1.2.1.8), encoded by WP_083256608.1.
Subsystem: Alternate Carbon and Nitrogen source, Amines and Polyamines Metabolism

- Choline + NAD+ -> Betaine aldehyde + H+ + NADH in the cytosol. Choline dehydrogenase (EC 1.1.1.1), no gene assigned.
Subsystem: Other Amino Acid Metabolism

- CMP + CTP <-> 2 CDP in the cytosol. Adenylate kinase, encoded by WP_070050091.1.
- CTP + DCMP <-> CDP + DCDP in the cytosol. Adenylate kinase, encoded by WP_070050091.1.
Subsystem: Nucleotides

- (S)-Dihydroorotate + Menaquinone 6 <-> Orotate + Menaquinol 6 in the cytosol. DHORD3 (EC 1.3.3.1), no gene assigned.
Subsystem: UTP/CTP de novo Synthesis

- GTP + 3 H2O -> Formate + 2 H+ + Diphosphate + 2 5 Diamino 6 hydroxy 4 5 phosphoribosylamino pyrimidine in the cytosol. GTP cyclohydrolase II, encoded by WP_070048874.1 or WP_070049200.1.
- H+ + H2O + 2 5 Diamino 6 hydroxy 4 5 phosphoribosylamino pyrimidine -> 5-Amino-6-(5'-phosphoribosylamino)uracil + Ammonium in the cytosol. Diaminohydroxyphosphoribosylaminopyrimidine deaminase, no gene assigned.
Subsystem: Riboflavin metabolism

- H+ + NADH + 6,7-Dihydrobiopterin -> NAD+ + Tetrahydrobiopterin in the cytosol. 6,7-dihydropteridine reductase (EC 1.5.1.34), no gene assigned.
Subsystem: Tetrahydrobiopterin

- H2O + 2-Methylprop-2-enoyl-CoA -> (S)-3-Hydroxyisobutyryl-CoA in the cytosol. 3-hydroxyacyl-CoA dehydratase (3-hydroxyisobutyryl-CoA) (mitochondria) (EC 4.2.1.17), no gene assigned.
Subsystem: Valine, leucine and isoleucine degradation

- D-Fructose 1-phosphate <-> Dihydroxyacetone phosphate + D-Glyceraldehyde in the cytosol. D Fructose 1 phosphate D glyceraldehyde 3 phosphate lyase (EC 4.1.2.13), no gene assigned.
Subsystem: Fructose and mannose metabolism

- 2 Fe3+ [extracellular space] + Ubiquinol [cytosol] -> 2 Fe2+ [extracellular space] + 2 H+ [extracellular space] + Ubiquinone [cytosol]. Quinon:iron(III) oxidoreductase, no gene assigned.
- 2 H2 + NADP+ + Ferredoxin (oxidized form 4:2) <-> 3 H+ + NADPH + Ferredoxin (reduced form 4:2) in the cytosol. Ferredoxin NADPH linked hydrogenase, no gene assigned.
Subsystem: Energy Metabolism

- 2 Flavodoxin semi oxidized + NADPH -> 2 Flavodoxin reduced + H+ + NADP+ in the cytosol. Flavodoxin reductase (NADPH), encoded by (WP_070048661.1 and WP_070050344.1) or (WP_070049367.1 and WP_070050344.1).
Subsystem: Iron uptake and metabolism

- FAD + Glycerol 3-phosphate -> Dihydroxyacetone phosphate + FADH2 in the cytosol. Glycerol-3-phosphate dehydrogenase (FAD) (EC 1.1.99.5), encoded by WP_070048030.1.
- Acetoacetate + Succinyl-CoA -> Acetoacetyl-CoA + Succinate in the cytosol. 3-oxoacid CoA-transferase (Succinyl-CoA: acetoacetate) (EC 2.8.3.5), encoded by WP_070049789.1 or WP_070049790.1 or (WP_070049789.1 and WP_070049790.1).
Subsystem: Central Metabolism

- H2O + Tryptophanyl-beta-D-glucuronide -> D-Glucuronate + H+ + L-Tryptophan in the cytosol. Beta-glucuronidase (tryptophanyl), no gene assigned.
- L-Tryptophan + UDP-D-glucuronate <-> UDP + Tryptophanyl-beta-D-glucuronide in the cytosol. Glucuronosyltransferase (tryptophanyl), no gene assigned.
Subsystem: Galactose metabolism

- Glycolate + O2 -> Glyoxylate + Hydrogen peroxide in the cytosol. Glycolate oxidase (EC 1.1.3.15), encoded by WP_070049273.1 or WP_070049280.1.
- Glyoxylate + H2O + NAD+ -> 2 H+ + NADH + Oxalate in the cytosol. Glyoxylate oxidase, encoded by WP_070048222.1 or WP_070048719.1.
Subsystem: Glyoxylate and dicarboxylate metabolism

- D-Glyceraldehyde + H2O + NAD+ -> (R)-Glycerate + 2 H+ + NADH in the cytosol. D-Glyceraldehyde dehydrogenase (EC 1.2.1.3), encoded by WP_070048222.1 or WP_070048719.1.
Subsystem: Glycerolipid metabolism

- Glyoxylate + H+ + NADH -> Glycolate + NAD+ in the cytosol. Glycolate dehydrogenase (NAD) (EC 1.1.1.79), encoded by WP_070050280.1.
- Glyoxylate + H+ + NADPH -> Glycolate + NADP+ in the cytosol. Glycolate dehydrogenase (NADP) (EC 1.1.1.79), encoded by WP_070050280.1.
Subsystem: Glyoxylate Metabolism

- (R)-S-Lactoylglutathione <-> Reduced glutathione + Methylglyoxal in the cytosol. Glyoxalase I; Ni-dependent (EC 4.4.1.5), encoded by WP_070049074.1.
Subsystem: Calvin cycle/Pentose phosphate pathway

- 2 Reduced glutathione + Hydrogen peroxide -> Oxidized glutathione + 2 H2O in the cytosol. Glutathione peridoxase (EC 1.11.1.9), encoded by WP_070049793.1 or WP_070050078.1.
Subsystem: Glutathione metabolism

- Hydroxymethylglutaryl CoA -> Acetoacetate + Acetyl-CoA in the cytosol. Hydroxymethylglutaryl-CoA lyase (EC 4.1.3.4), encoded by WP_070049269.1 or WP_070049788.1.
Subsystem: Terpenoid backbone biosynthesis

- Isocitrate + NAD+ <-> 2-Oxoglutarate + CO2 + NADH in the cytosol. Isocitrate dehydrogenase (NAD) (EC 1.1.1.41), encoded by WP_070050161.1.
Subsystem: Citrate cycle (TCA cycle)

- Potassium [cytosol] + H+ [extracellular space] -> H+ [cytosol] + Potassium [extracellular space]. Potassium transport out via proton antiport, encoded by WP_070048154.1 or WP_070048157.1 or WP_070048158.1 or WP_083256538.1.
Subsystem: Channel-type facilitator

- D-Lactate + Menaquinone 6 -> Pyruvate + Menaquinol 6 in the cytosol. LDH D1, encoded by WP_070049202.1.
Subsystem: Respiratory chain

- 2-C-methyl-D-erythritol 2,4-cyclodiphosphate + H+ -> 1-hydroxy-2-methyl-2-(E)-butenyl 4-diphosphate + H2O in the cytosol. 2C-methyl-D-erythritol 2,4 cyclodiphosphate dehydratase, encoded by WP_070048418.1.
Subsystem: Polyprenyl Metabolism

- CoA + NAD+ + Propanal <-> H+ + NADH + Propanoyl-CoA in the cytosol. Methylmalonate-semialdehyde dehydrogenase (propanol) (EC 1.2.1.87), no gene assigned.
Subsystem: 1 2 Propanediol Catabolism

- H+ + Ammonia <-> Ammonium in the cytosol. Ammomnium proton dissociation, spontaneous (no gene).
Subsystem: Other

- ATP + H2O -> ADP + H+ + Phosphate in the cytosol. Nucleoside-triphosphatase (ATP) (EC 3.6.4.9), encoded by WP_070050217.1 or WP_070050234.1 or WP_070050325.1.
- ATP + H2O -> ADP + H+ + Phosphate in the cytosol. ATP maintenance requirement (EC 3.6.1.15, 3.6.1.3, 3.6.1.5), spontaneous (no gene).
Subsystem: Biomass and maintenance functions

- O2 + L-Phenylalanine + Tetrahydrobiopterin -> H2O + L-Tyrosine + 6,7-Dihydrobiopterin in the cytosol. L-Phenylalanine,tetrahydrobiopterin:oxygen oxidoreductase (4-hydroxylating) Phenylalanine, tyrosine and tryptophan biosynthesis EC:1.14.16.1, encoded by WP_070048854.1.
Subsystem: Homogentisate Pathway

- ATP + Diphosphate -> ADP + Inorganic triphosphate in the cytosol. Polyphosphate kinase, encoded by WP_070050370.1.
- ATP + Phosphate -> ADP + Diphosphate in the cytosol. Polyphosphate kinase, encoded by WP_070050370.1.
Subsystem: Respiration

- D-Fructose 6-phosphate + UDPglucose -> H+ + Sucrose 6-phosphate + UDP in the cytosol. Sucrose phosphate synthase (EC 2.4.1.14), encoded by WP_070048585.1.
Subsystem: Glycogen and sucrose metabolism

- H+ + NADPH + Succinyl-CoA <-> CoA + NADP+ + Succinic semialdehyde in the cytosol. Succinyl-coA reductase (NADPH) (EC 1.2.1.76), encoded by WP_070048213.1.
Subsystem: Oxidoreduction of electron transfer metabolites

- 4 H+ + 3 NADPH + Sulfite -> 3 H2O + Hydrogen sulfide + 3 NADP+ in the cytosol. Sulfite reductase  NADPH2 (EC 1.8.1.2), encoded by WP_070047894.1.
Subsystem: Phosphate and sulfur

- DTDP-L-rhamnose + NADP+ <-> DTDP-4-dehydro-6-deoxy-L-mannose + H+ + NADPH in the cytosol. DTDP-4-dehydrorhamnose reductase (EC 1.1.1.133), encoded by WP_070048769.1.
Subsystem: Lipopolysaccharide biosynthesis

- Hydrogen peroxide + Reduced thioredoxin -> 2 H2O + Oxidized thioredoxin in the cytosol. Hydrogen peroxide reductase (thioredoxin) (EC 1.11.1.16), encoded by (WP_070047808.1 and WP_070049435.1) or (WP_070047893.1 and WP_070049435.1).
Subsystem: Cofactor and Prosthetic Group Metabolism

- 2 H+ + H2O + Urea -> CO2 + 2 Ammonium in the cytosol. Urease (EC 3.5.1.5), encoded by WP_070048964.1 and WP_070048965.1 and WP_070048966.1.
Subsystem: UREA CYCLE